A KEGG organism pathway
Organism: Actinomyces sp. Chiba101 (Prokaryotes > Bacteria > Actinomycetota > Actinomyces)
Projected from a reference pathway through KEGG orthologs, so not all of it need apply to this organism.

[Reaction sequence 1]
Step 1: 5-Phospho-alpha-D-ribose 1-diphosphate <=> 1-(5-Phospho-D-ribosyl)-ATP. 1-(5-Phospho-D-ribosyl)-ATP + Diphosphate <=> ATP + 5-Phospho-alpha-D-ribose 1-diphosphate (R01071, EC 2.4.2.17). Catalysed by ATP phosphoribosyltransferase: CHIBA101_1272.
Step 2: 1-(5-Phospho-D-ribosyl)-ATP => Phosphoribosyl-AMP. 1-(5-Phospho-D-ribosyl)-ATP + H2O <=> Phosphoribosyl-AMP + Diphosphate (R04035, EC 3.6.1.31). Catalysed by phosphoribosyl-ATP pyrophosphohydrolase: CHIBA101_1271.
Step 3: Phosphoribosyl-AMP => 5-(5-Phospho-D-ribosylaminoformimino)-1-(5-phosphoribosyl)-imidazole-4-carboxamide. Phosphoribosyl-AMP + H2O <=> 5-(5-Phospho-D-ribosylaminoformimino)-1-(5-phosphoribosyl)-imidazole-4-carboxamide (R04037, EC 3.5.4.19). Catalysed by phosphoribosyl-AMP cyclohydrolase: CHIBA101_1162.
Step 4: 5-(5-Phospho-D-ribosylaminoformimino)-1-(5-phosphoribosyl)-imidazole-4-carboxamide <=> N-(5'-Phospho-D-1'-ribulosylformimino)-5-amino-1-(5''-phospho-D-ribosyl)-4-imidazolecarboxamide (R04640, EC 5.3.1.16). Catalysed by phosphoribosyl isomerase A: CHIBA101_1017.
Step 5: N-(5'-Phospho-D-1'-ribulosylformimino)-5-amino-1-(5''-phospho-D-ribosyl)-4-imidazolecarboxamide => D-erythro-1-(Imidazol-4-yl)glycerol 3-phosphate. N-(5'-Phospho-D-1'-ribulosylformimino)-5-amino-1-(5''-phospho-D-ribosyl)-4-imidazolecarboxamide + L-Glutamine <=> D-erythro-1-(Imidazol-4-yl)glycerol 3-phosphate + 1-(5'-Phosphoribosyl)-5-amino-4-imidazolecarboxamide + L-Glutamate (R04558, EC 4.3.2.10). Catalysed by imidazole glycerol-phosphate synthase subunit HisF: CHIBA101_1158; imidazole glycerol-phosphate synthase subunit HisH: CHIBA101_1016.
Step 6: D-erythro-1-(Imidazol-4-yl)glycerol 3-phosphate => 3-(Imidazol-4-yl)-2-oxopropyl phosphate. D-erythro-1-(Imidazol-4-yl)glycerol 3-phosphate <=> 3-(Imidazol-4-yl)-2-oxopropyl phosphate + H2O (R03457, EC 4.2.1.19). Catalysed by imidazoleglycerol-phosphate dehydratase: CHIBA101_1013.
Step 7: 3-(Imidazol-4-yl)-2-oxopropyl phosphate <=> L-Histidinol phosphate. L-Histidinol phosphate + 2-Oxoglutarate <=> 3-(Imidazol-4-yl)-2-oxopropyl phosphate + L-Glutamate (R03243, EC 2.6.1.9). Catalysed by histidinol-phosphate aminotransferase: CHIBA101_0047, CHIBA101_1012.
Step 8: L-Histidinol phosphate => L-Histidinol. L-Histidinol phosphate + H2O <=> L-Histidinol + Orthophosphate (R03013, EC 3.1.3.15). Catalysed by histidinol-phosphatase: CHIBA101_1910.
Step 9: L-Histidinol => L-Histidinal. L-Histidinol + NAD+ <=> L-Histidinal + NADH + H+ (R03012, EC 1.1.1.23). Catalysed by histidinol dehydrogenase: CHIBA101_1000.
Step 10: L-Histidinal => L-Histidine. L-Histidinal + H2O + NAD+ <=> L-Histidine + NADH + H+ (R01163, EC 1.1.1.23). Catalysed by histidinol dehydrogenase: CHIBA101_1000.

Name of this pathway: Histidine metabolism - Actinomyces sp. Chiba101
KEGG pathway actc00340
Class: Metabolism > Amino acid metabolism

[Modules complete in this genome]
* Histidine biosynthesis, PRPP => histidine (M00026)
